Purine nucleoside salvage in Psilopogon haemacephalus

Class: Purine metabolism. Proteins placed by automatic annotation (unreviewed entries).

Member: purine-nucleoside phosphorylase (EC 2.4.2.1). Genes: Pnp (PSIHAE_R08686, A0A7K9CJK8)
  guanosine + phosphate = alpha-D-ribose 1-phosphate + guanine [RHEA:13233]
  inosine + phosphate = alpha-D-ribose 1-phosphate + hypoxanthine [RHEA:27646]
  2'-deoxyinosine + phosphate = 2-deoxy-alpha-D-ribose 1-phosphate + hypoxanthine [RHEA:27750]
  2'-deoxyguanosine + phosphate = 2-deoxy-alpha-D-ribose 1-phosphate + guanine [RHEA:27738]
